Organism: Allosaccharopolyspora coralli E2A, genome GCF_009664835.1 (Actinomycetota); 6 of 8 orthologous groups of one pathway present.

- CysN, Sulfate adenylyltransferase large subunit (COG2895; EC 2.7.7.4): GIY23_RS06720 (WP_154075869.1, 448 aa)
- MET3, Sulfate adenylyltransferase small subunit (COG2046; EC 2.7.7.4): GIY23_RS11660 (WP_228717236.1, 493 aa)
- CysC, Adenylylsulfate kinase (COG0529; EC 2.7.1.25): GIY23_RS11660 (WP_228717236.1, 493 aa)
- CysH, Phosphoadenylyl sulfate (PAPS) reductase (COG0175; EC 1.8.4.8): GIY23_RS06725 (WP_154075870.1, 321 aa), GIY23_RS06730 (WP_154075871.1, 242 aa)
- CysI, Sulfite reductase beta subunit (hemoprotein) (COG0155; EC 1.8.1.2): GIY23_RS06735 (WP_154075872.1, 562 aa), GIY23_RS16885 (WP_187351921.1, 414 aa)
- CysK, Cysteine synthase (COG0031; EC 2.5.1.47): GIY23_RS00875 (WP_154074916.1, 326 aa), GIY23_RS03790 (WP_154075388.1, 455 aa), GIY23_RS05345 (WP_154075640.1, 316 aa), GIY23_RS11810 (WP_154076702.1, 341 aa), GIY23_RS12340 (WP_154076792.1, 328 aa), GIY23_RS12450 (WP_154078803.1, 327 aa), GIY23_RS20860 (WP_228717749.1, 371 aa)
Not found in this genome: CysJ (COG0369), CysE (COG1045)

Pathway or system: Cysteine biosynthesis.
